Cell wall organisation > hemicellulose > xyloglucan > biosynthesis > galactosyltransferase (XLT2)
Vanilla planifolia, MapMan bin assignment (PLAZA 5.0)

Identifier: 21.2.1.1.6
Parent bin: Cell wall organisation > hemicellulose > xyloglucan > biosynthesis

Genes assigned to this bin (1):
- HPP92_022250
